Vasopressin-regulated water reabsorption - Meriones unguiculatus (Mongolian gerbil)
KEGG pathway mun04962
Organism: Meriones unguiculatus (Mongolian gerbil) (Eukaryotes > Animals > Mammals > Rodents)
Projected from a reference pathway through KEGG orthologs, so not all of it need apply to this organism.
Class: Organismal Systems > Excretory system

Interactions and regulation (reference wiring, genes placed by orthology):
* Vamp2 binds Stx4.
* Avp activates Avpr2.
* Avpr2 activates 110563608 [GNAS].
* 110563608 [GNAS] activates Adcy6/Adcy3/Adcy9.
* Adcy6/Adcy3/Adcy9 activates 3',5'-Cyclic AMP.
* 3',5'-Cyclic AMP activates Prkaca/Prkacb/110564555 [PKA].
* Prkaca/Prkacb/110564555 [PKA] activates Arhgdig/Arhgdia/Arhgdib and Creb1 group (Creb1, Creb3l2, Creb3l1, Creb3l4, Creb3l3, Creb3, Creb5).
* Prkaca/Prkacb/110564555 [PKA] activates Aqp2 by phosphorylation.
* Creb1 group induces expression of Aqp2.

Genes:
* Avpr2 (110560452): arginine vasopressin receptor 2 [K04228]
* Prkaca (110545842): cAMP-dependent protein kinase catalytic subunit alpha isoform X1 [K04345; EC 2.7.11.11]
* Prkacb (110555016): cAMP-dependent protein kinase catalytic subunit beta isoform X1 [K04345; EC 2.7.11.11]
* 110564555: cGMP-dependent protein kinase 1 [K04345; EC 2.7.11.11]
* 110563608: guanine nucleotide-binding protein G(s) subunit alpha [K04632]
* Dctn1 (110559338): dynactin subunit 1 isoform X1 [K04648]
* Avp (110558619): arginine vasopressin [K05242]
* Creb1 (110551437): cyclic AMP-responsive element-binding protein 1 isoform X1 [K05870]
* Nsf (110545640): vesicle-fusing ATPase isoform X1 [K06027; EC 3.6.4.6]
* Rab5a (110565695): ras-related protein Rab-5A isoform X1 [K07887]
* Rab5b (110559387): ras-related protein Rab-5B [K07888]
* Rab5c (110550900): ras-related protein Rab-5C [K07889]
* Rab11a (110558011): ras-related protein Rab-11A [K07904]
* Rab11b (110558116): ras-related protein Rab-11B [K07905]
* Adcy3 (110555185): adenylate cyclase type 3 isoform X3 [K08043; EC 4.6.1.1]
* Adcy6 (110559444): adenylate cyclase type 6 isoform X2 [K08046; EC 4.6.1.1]
* Adcy9 (110545944): adenylate cyclase type 9 isoform X1 [K08049; EC 4.6.1.1]
* Creb5 (110554970): cyclic AMP-responsive element-binding protein 5 isoform X2 [K09047]
* Creb3l2 (110549233): cyclic AMP-responsive element-binding protein 3-like protein 2 isoform X1 [K09048]
* Creb3l1 (110549859): cyclic AMP-responsive element-binding protein 3-like protein 1 isoform X1 [K09048]
* Creb3l4 (110554250): cyclic AMP-responsive element-binding protein 3-like protein 4 isoform X1 [K09048]
* Creb3l3 (110555614): cyclic AMP-responsive element-binding protein 3-like protein 3 isoform X1 [K09048]
* Creb3 (110561882): cyclic AMP-responsive element-binding protein 3 isoform X1 [K09048]
* Aqp2 (110547432): aquaporin-2 [K09865]
* Aqp4 (110563489): aquaporin-4 isoform X2 [K09866]
* Aqp3 (110547145): aquaporin-3 [K09876]
* Dync1h1 (110553239): cytoplasmic dynein 1 heavy chain 1 [K10413]
* Dync2h1 (110558093): cytoplasmic dynein 2 heavy chain 1 isoform X1 [K10414]
* Dync1i1 (110549277): cytoplasmic dynein 1 intermediate chain 1 isoform X1 [K10415]
* Dync1i2 (110549832): cytoplasmic dynein 1 intermediate chain 2 isoform X3 [K10415]
* Dync1li1 (110547901): cytoplasmic dynein 1 light intermediate chain 1 [K10416]
* Dync1li2 (110559740): cytoplasmic dynein 1 light intermediate chain 2 [K10416]
* Dync2li1 (110558076): cytoplasmic dynein 2 light intermediate chain 1 [K10417]
* Dynll1 (110545586): dynein light chain 1, cytoplasmic [K10418]
* Dynll2 (110561634): dynein light chain 2, cytoplasmic [K10418]
* Dctn2 (110561405): dynactin subunit 2 [K10424]
* Dctn4 (110546680): dynactin subunit 4 isoform X1 [K10426]
* Dctn5 (110550651): dynactin subunit 5 [K10427]
* Dctn6 (110548333): dynactin subunit 6 isoform X1 [K10428]
* Arhgdig (110548678): Rho GDP-dissociation inhibitor [K12462]
* Arhgdia (110548834): Rho GDP-dissociation inhibitor [K12462]
* Arhgdib (110552763): Rho GDP-dissociation inhibitor [K12462]
* Stx4 (110559782): syntaxin-4 isoform X1 [K13502]
* Vamp2 (110551728): vesicle-associated membrane protein 2 [K13504]
